Oxysterols derived from cholesterol (part 2 of 2)
Mus musculus pathway, WikiPathways WP4545
This pathway was inferred from Homo sapiens pathway WP4545.gpml (WP4545_r128535) with a 89.0% conversion rate.
Classified as: cerebrotendinous xanthomatosis; CD4-positive helper T cell; familial hypercholanemia pathway; cerebrotendinous xanthomatosis pathway; alpha-methylacyl-CoA racemase deficiency; classic metabolic pathway; Niemann-Pick disease type B; sterol regulatory element-binding protein signaling pathway; Niemann-Pick disease; congenital bile acid synthesis defect 6; Niemann-Pick disease type C1; D-bifunctional protein deficiency; cholesterol metabolic pathway; Niemann-Pick disease type A; congenital bile acid synthesis defect

- 7α-Hydroxy-3-oxocholest -4-en-(25S)26-oyl-CoA: aka 7α-Hydroxy-3-oxocholest-4-en-(25S)26-oyl-CoA
- 24S-hydroxycholesterol: AKA 24S-hydroxycholesterol
- 24S-hydroxycholesterol: Can corss the Blood-Brain-Barrier (to remove cholesterol from brain tissue) [PMID:8790411; 9717719]
- 7α-Hydroxy-3-oxocholest-4-en -(25R)26-oyl-CoA: aka 7α-Hydroxy-3-oxocholest-4-en-(25R)26-oyl-CoA
- 7α,12α,(25R)26- Trihydroxy-5β- cholestan-3-one: aka 7α,12α,(25R)26-TriHydroxy-5β-cholestan-3-one
- Lbp: L-bifunctional protein, aka MFP1, enoyl-CoA hydratase and 3-hydroxacyl CoA dehydrogenase EHHADH).
- 3β,7α-Dihydroxycholest -5-en-(25R)26-oic acid: Aka 3β,7α-dihydroxycholest-5-en-(25R)26-oic acid
- 7α,25-Dihydroxycholesterol: aka 7α,25-dihydroxycholesterol
- 7α,25-Dihydroxycholesterol: "the most potent EBI2 agonist 7α,25-dihydroxycholesterol (7α,25-diHC))" [PMID:31698146]
- Rorc: AKA RAR-related orphan receptor gamma (RORγt); consists of 2 isoforms: RORγ and RORγt. This nuclear receptor is required for generating IL-17-producing CD4(+) Th17 T cells.
- Rorc: "RORγt (also known as RORγ2) – produced from an mRNA identical to that of RORγ, except that the two 5'-most exons are replaced by an alternative exon, located downstream in the gene. This causes a different, shorter N-terminus." [https://en.wikipedia.org/wiki/RAR-related_orphan_receptor_gamma]
- 7α−Hydroxycholest -4-en-3-one: aka 7α-hydroxycholest-4-en-3-one
- ACOT: acyl-CoA thioesterase are a group of enzymes
- Slc27a2: very-long chain acyl-CoA synthetase
- Slc27a2: expressed mostly in liver and kidney, and present in ER and peroxisome [PMID:24309898, 25409824(mouse)]
- 5α,6α-Epoxycholesterol: AKA 5,6α-epoxycholesterol
- Cholestane-3β, 5α,6β-triol: AKA cholestane-3β,5α,6β-triol
- Cholestane-3β, 5α,6β-triol: "Biomarker for NPC1; elevated levels of cholestane-3β,5α,6β-triol in plasma from NPC1 patients." [PMID: 21048217].
- 7β-Hydroxycholesterol: AKA 7β-hydroxycholesterol (7β-HC)
- 7α-Hydroxycholesterol: AKA 7α-hydroxycholesterol (7α-HC)
- 25-Hydroxycholesterol: AKA 25-Hydroxycholesterol
- 25-Hydroxycholesterol: Produced by macrophages [PMID: 19805370, 19502589, 23273843], in vivo [PMID: 25104388].
- 7α,25-Dihydroxycholesterol: AKA 7α,25-Dihydroxycholesterol
- 7α,25-Dihydroxycholesterol: Involved in immune response (agonist of G-protein-coupled receptor EBI2 (AKA GPR183)) [PMID: 21796212, 21796211].
- (25R)26-Hydroxycholesterol: "AKA (25R)26-hydroxycholesterol; Named with systematic nomenclature, where hydroxylation at the terminal side chain of cholesterol is on C-26 leading to 26-hydroxycholesterol (26-HC) which may have 25R or 25S stereochemistry [26]. Unless stated otherwise 25R stereochemistry is assumed. In much of the literature (25R)26-HC is referred to 27-hydroxycholesterol (27-HC), presumably the 25R isomer." [PMID:22366074]
- (25R)26-Hydroxycholesterol: "26-HC, 25R-stereochemistry is assumed unless indicated otherwise, also called 27-hydroxycholesterol" [PMID:31698146]
- 7α,(25R)26-Dihydroxycholesterol: AKA 7α,26-dihydroxycholesterol; 7-alpha, (25R)26-diHC
- Cyp7a1: cholesterol 7 alpha-hydroxylase, the rate-limiting enzyme in bile acid biosynthesis.
- Cyp7a1: "the transcript of which is almost exclusively expressed in liver" [PMID:31698146]
- Ch25h: AKA cholesterol 25-hydroxylase
- Cyp46a1: Responsible for cholesterol homeostasis in brain [PMID:8790411]. Expressed mainly in Brain, however also small quantities in testis and ovary [PMID:24309898,25409824(mouse)].
- Ephx2: AKA cholesterol epoxide hydrolase (ChEH); EC: 3.3.2.11
- Ephx2: "ChEH is a dimer of 7-dehydrocholesterol reductase (DHCR7) and 3β-hydroxysteroid-Δ8-Δ7-isomerase (D8D7I)"
- Il17b: "IL-17 familiy is essential in host defense and may play key pathogenic roles in autoimmune diseases." [PMID: 25092323]
- Il17c: "IL-17 familiy is essential in host defense and may play key pathogenic roles in autoimmune diseases." [PMID: 25092323]
- Il17d: "IL-17 familiy is essential in host defense and may play key pathogenic roles in autoimmune diseases." [PMID: 25092323]
- Il25: "IL-17 familiy is essential in host defense and may play key pathogenic roles in autoimmune diseases." [PMID: 25092323]
- Il17f: "IL-17 familiy is essential in host defense and may play key pathogenic roles in autoimmune diseases." [PMID: 25092323]
- Esr2: Expressed in vascular cells.
- 7α−Hydroxycholest -4-en-3-one: "7α−HCO is a ligand to the pregnane X receptor (PXR), a member of the nuclear receptor superfamily" [PMID:31698146]
- 7α(25S)26-Dihydroxycholest -4-en-3-one: aka 7α,(25S)26-dihydroxycholest-4-en-3-one
- 7α,12α−Dihydroxy-5β-cholestan -3-one: aka 7alpha,12alpha-dihydroxy-5beta-cholestan-3-one
- 5β-Cholestane-3α,7α,12α−triol: aka 5beta-cholestane-3alpha,7alpha,12alpha-triol ; trihydroxycoprostane
- 3β-Hydroxycholest -5-en-(25R)-26-oic acid: "AKA (25R)-3beta-hydroxycholest-5-en-26-oic acid; 3β-HC-5-en-(25R)26-oic acid
- 3β-Hydroxycholest -5-en-(25R)-26-oic acid: "Pathway starting from this metabolite to 3β,7alpha-HCA is considered the acidic or alternative PW of bile acid biosynthesis" [PMID:31698146,12543708]
- 7α,(25R)26−Dihydroxycholest -4-en-3-one: aka (25R)-7alpha,26-dihydroxycholest-4-en-3-one
- 7α-Hydroxy-3- oxocholest-4-en- (25R)26-oic acid: aka 7-Hydroxy-3-oxocholest-4-en-(25R)26-oic acid
- 7α, 12α,(25R)26− Trihydroxycholest -4-en-3-one: aka 7alpha,12alpha,(25R)26-trihydroxycholest-4-en-3-one
- 7α,12α-Dihydroxy -3-oxocholest-4-en- (25R)26-oic acid: aka 7-alpha,12-alpha-diHydroxy-3-oxocholest-4-en-(25R)26-oic acid (not available in Wikidata)
- 7α,12α-Dihydroxy-3-oxo-5β- cholestan-(25R)26-oic acid: aka 7α,12α-diHydroxy-3-oxo-5β-cholestan-(25R)26-oic acid
- 7α,12α,25-Trihydroxycholest -4-en-3-one: aka 7α,12α,25-Trihydroxycholest-4-en-3-one
- 7α,25-Dihydroxycholest -4-en-3-one: aka 7α,25-Dihydroxycholest-4-en-3-one, 7a,25-diHCO.
- 7α,25-Dihydroxy-3-oxocholest -4-en-26-oic acid: aka 7a,25-Dihydroxy-3-oxocholest-4-en-26-oic acid; 7alpha,25-diH,3O-CA
- 7α,25-Dihydroxy-3-oxocholest -4-en-26-oic acid: Found in human plasma and cerebrospinal fluid (CSF) [PMID:29960034]; reduced levels found in Alzheimers disease.
- 7α,12α-Dihydroxy-3-oxochol-4-en-24-oic: aka 7a,12a-Dihydroxy-3-oxochol-4-en-24-oic acid
- 7α,12α,25-Trihydroxycholest -4-en-3,24-dione: aka 7α,12α,25-Trihydroxycholest-4-en-3,24-dione
- 7α,12α,24,25-Tetrahydroxycholest -4-en-3-one: aka 7α,12α,24,25-Tetrahydroxycholest-4-en-3-one
- 7α,24S-Dihydroxycholest -4-en-3-one: aka 7α,24S-Dihydroxycholest-4-en-3-one
- Cyp39a1: Mostly expressed in liver, also in brain [PMID:24309898,25409824 (mouse)]
- 7α,24S-Dihydroxy-3-oxocholest -4-en-(25R)26-oic acid: aka 7α,24S-Dihydroxy-3-oxocholest-4-en-26-oic acid
- 7α,24S-Dihydroxy-3-oxocholest -4-en-(25R)26-oic acid: Identified in human plasma [PMID:29960034] and CSF [PMID:30578919,29960034]
- 7α,24S-Dihydroxycholesterol,: aka 7α,24S-Dihydroxycholesterol,
- 7α,24S-Dihydroxycholesterol,: Found in human plasma [PMID:31009661]
- AKR1C4: Reduction and oxidation (presumably by AKR1D1 and AKR1C4) may precede before or after 24-hydroxylation.
- 24S-Hydroxycholesterol: AKA (24S)-hydroxycholesterol
- 24S-Hydroxycholesterol: Can corss the Blood-Brain-Barrier (to remove cholesterol from brain tissue) [PMID:8790411; 9717719]
- 7α-Hydroxy-3-oxocholest -4-en-(25R)26-oic acid: aka 7-Hydroxy-3-oxocholest-4-en-(25R)26-oic acid
- Acot1: "originally thought to be in peroxisome [PMID:10944470)], later found to be mitochondrial [PMID:16940157]" [https://www.uniprot.org/uniprot/P49753]
- Acot4: "Compared to mouse peroxisomal succinyl-coenzyme A thioesterase/ACOT4, the human enzyme has a broad substrate specificity overlapping the activity of three mouse acyl-coenzyme A thioesterases, providing an explanation for the unexpectedly low number of acyl-coenzyme A thioesterase genes in the human genome [PMID:16940157]" [https://www.uniprot.org/uniprot/Q8N9L9]
- ACOT7L: "Could be the product of a pseudogene. The peptide used to produce antibodies against ACOT7L matches at 85% with ACOT7 and the antibodies may not be specific to ACOT7L." [https://www.uniprot.org/uniprot/Q6ZUV0]
Literature for components:
- BA-delta5-3beta,7beta-diol 7betaGlcNAc: PMID 33246156
- 3beta-Sulfooxy-7beta-N-acetylglucosaminyl chol-5-en-24-oic acid: PMID 33246156
- Slc27a5: PMID 24309898
- Dhcr7: PMID 20615952
- Hsd3b7: PMID 31698146
- Ebp: PMID 20615952
- Dendrogenin A: PMID 23673625
- Amacr: PMID 24309898
- Cyp3a13: PMID 31698146, 21576599
- 3β,7α-Dihydroxycholest -5-en-(25R)26-oic acid: PMID 31698146
- 7α,25-Dihydroxycholesterol: PMID 30471425
- Rorc: PMID 10602018
- 7α−Hydroxycholest -4-en-3-one: PMID 31698146
- Slc27a2: PMID 24309898
- 25-Hydroxycholesterol: PMID 19805370, 19502589, 25104388, 23273843
- 7α,25-Dihydroxycholesterol: PMID 21796212, 21796211
- (25R)26-Hydroxycholesterol: PMID 31698146, 22366074
- Cyp27a1: PMID 9660774, 12077124, 31698146
- Cyp27a1: PMID 9660774, 12077124
- Cyp7a1: PMID 31698146
- Cyp7b1: PMID 31698146
- Ch25h: PMID 31698146
- Cyp46a1: PMID 24309898
- Ephx2: PMID 23673625
- 3β-Hydroxycholest -5-en-(25R)-26-oic acid: PMID 31698146, 12543708
- 7α,(25R)26−Dihydroxycholest -4-en-3-one: PMID 31698146
- 7α-Hydroxy-3- oxocholest-4-en- (25R)26-oic acid: PMID 31698146
- 7α, 12α,(25R)26− Trihydroxycholest -4-en-3-one: PMID 31698146
- 7α,12α-Dihydroxy -3-oxocholest-4-en- (25R)26-oic acid: PMID 31698146
- 7α,25-Dihydroxy-3-oxocholest -4-en-26-oic acid: PMID 29960034
- Cyp39a1: PMID 24309898
- 7α,24S-Dihydroxy-3-oxocholest -4-en-(25R)26-oic acid: PMID 30578919, 29960034
- 7α,24S-Dihydroxycholesterol,: PMID 31009661
- 7α-Hydroxy-3-oxocholest -4-en-(25R)26-oic acid: PMID 31698146
- Acot1: PMID 10944470, 16940157
- Acot4: PMID 16940157
References:
- Nelson ER et al. (2013) 27-Hydroxycholesterol links hypercholesterolemia and breast cancer pathophysiology. Science. PMID 24288332
- Liu C et al. (2011) Oxysterols direct B-cell migration through EBI2. Nature. PMID 21796211
- Björkhem I (2013) Cerebrotendinous xanthomatosis. Curr Opin Lipidol. PMID 23759795
- Lund EG et al. (1999) cDNA cloning of cholesterol 24-hydroxylase, a mediator of cholesterol homeostasis in the brain. Proc Natl Acad Sci U S A. PMID 10377398
- Russell DW (2003) The enzymes, regulation, and genetics of bile acid synthesis. Annu Rev Biochem. PMID 12543708
- Griffiths WJ et al. (2019) Metabolism of Non-Enzymatically Derived Oxysterols: Clues from sterol metabolic disorders. Free Radic Biol Med. PMID 31009661
- Fakheri RJ et al. (2012) 27-Hydroxycholesterol, does it exist? On the nomenclature and stereochemistry of 26-hydroxylated sterols. Steroids. PMID 22366074
- Bodin K et al. (2002) Metabolism of 4 beta -hydroxycholesterol in humans. J Biol Chem. PMID 12077124
- Dussault I et al. (2003) Identification of an endogenous ligand that activates pregnane X receptor-mediated sterol clearance. Proc Natl Acad Sci U S A. PMID 12569201
- Hannedouche S et al. (2011) Oxysterols direct immune cell migration via EBI2. Nature. PMID 21796212
- Noshiro M et al. (1990) Molecular cloning and sequence analysis of cDNA encoding human cholesterol 7 alpha-hydroxylase. FEBS Lett. PMID 2384150
- Umetani M et al. (2007) 27-Hydroxycholesterol is an endogenous SERM that inhibits the cardiovascular effects of estrogen. Nat Med. PMID 17873880
- de Medina P et al. (2013) Dendrogenin A arises from cholesterol and histamine metabolism and shows cell differentiation and anti-tumour properties. Nat Commun. PMID 23673625
- Hunt MC et al. . PMID 11673457
- Reboldi A et al. . PMID 25104388
- Autio KJ et al. (2014) Role of AMACR (α-methylacyl-CoA racemase) and MFE-1 (peroxisomal multifunctional enzyme-1) in bile acid synthesis in mice. Biochem J. PMID 24735479
- Ferdinandusse S et al. (2006) Mutations in the gene encoding peroxisomal sterol carrier protein X (SCPx) cause leukencephalopathy with dystonia and motor neuropathy. Am J Hum Genet. PMID 16685654
- Björkhem I et al. (1998) Cholesterol homeostasis in human brain: turnover of 24S-hydroxycholesterol and evidence for a cerebral origin of most of this oxysterol in the circulation. J Lipid Res. PMID 9717719
- Klinke G et al. (2015) LC-MS/MS based assay and reference intervals in children and adolescents for oxysterols elevated in Niemann-Pick diseases. Clin Biochem. PMID 25819840
- Villey I et al. (1999) RORgammaT, a thymus-specific isoform of the orphan nuclear receptor RORgamma / TOR, is up-regulated by signaling through the pre-T cell receptor and binds to the TEA promoter. Eur J Immunol. PMID 10602018
- Jones JM et al. (2000) Identification of PTE2, a human peroxisomal long-chain acyl-CoA thioesterase. Biochem Biophys Res Commun. PMID 10944470
- Cheng JB et al. (2003) Molecular genetics of 3beta-hydroxy-Delta5-C27-steroid oxidoreductase deficiency in 16 patients with loss of bile acid synthesis and liver disease. J Clin Endocrinol Metab. PMID 12679481
- Griffiths WJ et al. (2016) Current trends in oxysterol research. Biochem Soc Trans. PMID 27068984
- Lütjohann D et al. (1996) Cholesterol homeostasis in human brain: evidence for an age-dependent flux of 24S-hydroxycholesterol from the brain intothe circulation. Proc Natl Acad Sci U S A. PMID 8790411
- Song C et al. (2000) Cholestenoic acid is a naturally occurring ligand for liver X receptor alpha. Endocrinology. PMID 11089551
- Bauman DR et al. (2009) 25-Hydroxycholesterol secreted by macrophages in response to Toll-like receptor activation suppresses immunoglobulin A production. Proc Natl Acad Sci U S A. PMID 19805370
- Ogundare M et al. (2010) Cerebrospinal fluid steroidomics: are bioactive bile acids present in brain? J Biol Chem. PMID 19996111
- Griffiths WJ et al. (2019) Additional pathways of sterol metabolism: Evidence from analysis of Cyp27a1-/- mouse brain and plasma. Biochim Biophys Acta Mol Cell Biol Lipids. PMID 30471425
- Toll A et al. (1994) 7 alpha hydroxylation of 25-hydroxycholesterol in liver microsomes. Evidence that the enzyme involved is different from cholesterol 7 alpha-hydroxylase. Eur J Biochem. PMID 7925343
- Vilarinho S et al. (2016) ACOX2 deficiency: A disorder of bile acid synthesis with transaminase elevation, liver fibrosis, ataxia, and cognitive impairment. Proc Natl Acad Sci U S A. PMID 27647924
- Clayton PT (2011) Disorders of bile acid synthesis. J Inherit Metab Dis. PMID 21229319
- Shackleton CH (2012) Role of a disordered steroid metabolome in the elucidation of sterol and steroid biosynthesis. Lipids. PMID 21874273
- Diczfalusy U et al. (2009) Marked upregulation of cholesterol 25-hydroxylase expression by lipopolysaccharide. J Lipid Res. PMID 19502589
- Mast N et al. (2008) Crystal structures of substrate-bound and substrate-free cytochrome P450 46A1, the principal cholesterol hydroxylase in the brain. Proc Natl Acad Sci U S A. PMID 18621681
- Lund EG et al. (1998) cDNA cloning of mouse and human cholesterol 25-hydroxylases, polytopic membrane proteins that synthesize a potent oxysterol regulator of lipid metabolism. J Biol Chem. PMID 9852097
- Setchell KD et al. (2013) Genetic defects in bile acid conjugation cause fat-soluble vitamin deficiency. Gastroenterology. PMID 23415802
- Jelinek DF et al. (1990) Cloning and regulation of cholesterol 7 alpha-hydroxylase, the rate-limiting enzyme in bile acid biosynthesis. J Biol Chem. PMID 2335522
- de Medina P et al. (2021) The 5,6-epoxycholesterol metabolic pathway in breast cancer: Emergence of new pharmacological targets. Br J Pharmacol. PMID 32696532
- DuSell CD et al. (2008) 27-hydroxycholesterol is an endogenous selective estrogen receptor modulator. Mol Endocrinol. PMID 17872378
- Abdel-Khalik J et al. (2021) Bile acid biosynthesis in Smith-Lemli-Opitz syndrome bypassing cholesterol: Potential importance of pathway intermediates. J Steroid Biochem Mol Biol. PMID 33246156
- Fagerberg L et al. (2014) Analysis of the human tissue-specific expression by genome-wide integration of transcriptomics and antibody-based proteomics. Mol Cell Proteomics. PMID 24309898
- Radhakrishnan A et al. (2007) Sterol-regulated transport of SREBPs from endoplasmic reticulum to Golgi: oxysterols block transport by binding to Insig. Proc Natl Acad Sci U S A. PMID 17428920
- Ferdinandusse S et al. (2000) Mutations in the gene encoding peroxisomal alpha-methylacyl-CoA racemase cause adult-onset sensory motor neuropathy. Nat Genet. PMID 10655068
- Norlin M et al. (2000) 24-hydroxycholesterol is a substrate for hepatic cholesterol 7alpha-hydroxylase (CYP7A). J Lipid Res. PMID 11013305
- Griffiths WJ et al. (2020) Oxysterols as lipid mediators: Their biosynthetic genes, enzymes and metabolites. Prostaglandins Other Lipid Mediat. PMID 31698146
- Yantsevich AV et al. (2014) Human steroid and oxysterol 7α-hydroxylase CYP7B1: substrate specificity, azole binding and misfolding of clinically relevant mutants. FEBS J. PMID 24491228
- Soroosh P et al. (2014) Oxysterols are agonist ligands of RORγt and drive Th17 cell differentiation. Proc Natl Acad Sci U S A. PMID 25092323
- He S et al. (2017) 27-Hydroxycholesterol, an endogenous selective estrogen receptor modulator. Maturitas. PMID 28923174
- Griffiths WJ et al. (2019) Concentrations of bile acid precursors in cerebrospinal fluid of Alzheimer's disease patients. Free Radic Biol Med. PMID 30578919
- Ferdinandusse S et al. (2006) Mutational spectrum of D-bifunctional protein deficiency and structure-based genotype-phenotype analysis. Am J Hum Genet. PMID 16385454
- Pikuleva IA et al. (1998) Activities of recombinant human cytochrome P450c27 (CYP27) which produce intermediates of alternative bile acid biosynthetic pathways. J Biol Chem. PMID 9660774
- Mast N et al. (2003) Broad substrate specificity of human cytochrome P450 46A1 which initiates cholesterol degradation in the brain. Biochemistry. PMID 14640697
- de Medina P et al. (2010) Identification and pharmacological characterization of cholesterol-5,6-epoxide hydrolase as a target for tamoxifen and AEBS ligands. Proc Natl Acad Sci U S A. PMID 20615952
- Blanc M et al. (2013) The transcription factor STAT-1 couples macrophage synthesis of 25-hydroxycholesterol to the interferon antiviral response. Immunity. PMID 23273843
- Porter FD et al. (2010) Cholesterol oxidation products are sensitive and specific blood-based biomarkers for Niemann-Pick C1 disease. Sci Transl Med. PMID 21048217
- Honda A et al. (2011) Cholesterol 25-hydroxylation activity of CYP3A. J Lipid Res. PMID 21576599
- Hunt MC et al. (2012) The emerging role of acyl-CoA thioesterases and acyltransferases in regulating peroxisomal lipid metabolism. Biochim Biophys Acta. PMID 22465940
- Theofilopoulos S et al. (2014) Cholestenoic acids regulate motor neuron survival via liver X receptors. J Clin Invest. PMID 25271621
- Hunt MC et al. (2006) Analysis of the mouse and human acyl-CoA thioesterase (ACOT) gene clusters shows that convergent, functional evolution results in a reduced number of human peroxisomal ACOTs. FASEB J. PMID 16940157
- Wu Z et al. (1999) Structure and functions of human oxysterol 7alpha-hydroxylase cDNAs and gene CYP7B1. J Lipid Res. PMID 10588945
- Abdel-Khalik J et al. (2018) Identification of 7α,24-dihydroxy-3-oxocholest-4-en-26-oic and 7α,25-dihydroxy-3-oxocholest-4-en-26-oic acids in human cerebrospinal fluid and plasma. Biochimie. PMID 29960034
- Li-Hawkins J et al. (2000) Expression cloning of an oxysterol 7alpha-hydroxylase selective for 24-hydroxycholesterol. J Biol Chem. PMID 10748047
- Lehmann JM et al. (1997) Activation of the nuclear receptor LXR by oxysterols defines a new hormone response pathway. J Biol Chem. PMID 9013544
- Vaz FM et al. (2017) Bile acid analysis in human disorders of bile acid biosynthesis. Mol Aspects Med. PMID 28322867
- Rosen H et al. (1998) Markedly reduced bile acid synthesis but maintained levels of cholesterol and vitamin D metabolites in mice with disrupted sterol 27-hydroxylase gene. J Biol Chem. PMID 9614081